Inositol phosphate metabolism in Brachyspira pilosicoli WesB
Subsystem of AGORA2 Brachyspira pilosicoli WesB, a genome-scale metabolic model of Brachyspira pilosicoli WesB, version 2.01. It holds 5 reactions and 4 genes.

1. Myo-Inositol 1-Phosphatase (MI1PP), EC 3.1.3.25
   H2O + 1D-myo-inositol 1-phosphate(2-) -> myo-inositol + phosphate  (cytosol)
   Genes: WESB_RS08970

2. Myo-Inositol 3-Phosphatase (MI3PP), EC 3.1.3.25
   H2O + 1D-myo-inositol 3-phosphate(2-) -> myo-inositol + phosphate  (cytosol)
   Genes: WESB_RS08970

3. Myo-Inositol 4-Phosphatase (MI4PP), EC 3.1.3.25
   H2O + 1D-myo-inositol 4-phosphate(2-) -> myo-inositol + phosphate  (cytosol)
   Genes: WESB_RS08970

4. myo-Inositol-hexakisphosphate 6-phosphohydrolase (MINOHPPH)
   H2O + myo-inositol hexakisphosphate(12-) <-> myo-inositol 1,3,4,5,6-pentakisphosphate(10-) + phosphate  (cytosol)
   Genes: WESB_RS06865 or WESB_RS07895

5. ATP:1-phosphatidyl-1D-myo-inositol-4-phosphate 5-phosphotransferase (PMIPPT)
   ATP + 1-phosphatidyl-1D-myo-inositol 4-phosphate(3-) <-> ADP + H+ + phosphatidylinositol 4,5-bisphosphate  (cytosol)
   Genes: WP_041755666.1

Genes: WESB_RS08970, WESB_RS06865, WESB_RS07895, WP_041755666.1